Biosynthesis of various plant secondary metabolites - Natronomonas moolapensis
KEGG pathway nmo00999
Organism: Natronomonas moolapensis (Prokaryotes > Archaea > Methanobacteriota > Natronomonas)
The steps and any description are KEGG's general ones. This genome's genes are matched to them by orthology.
Class: Metabolism > Biosynthesis of other secondary metabolites

## Reactions
L-Methionine => S-Adenosyl-L-methionine. Orthophosphate + Diphosphate + S-Adenosyl-L-methionine <=> ATP + L-Methionine + H2O (R00177, EC 2.5.1.6). Catalysed by S-adenosylmethionine synthetase: mat (Nmlp_1344).
3-Dehydroshikimate => 3,5-Dehydroshikimate. 3-Dehydroshikimate + NADP+ <=> 3,5-Dehydroshikimate + NADPH + H+ (R12885, EC 1.1.1.25). Catalysed by shikimate dehydrogenase: aroE (Nmlp_1135).
